Methylglyoxal degradation in Sporisorium reilianum SRZ2

Class: Secondary metabolite metabolism. Proteins placed by automatic annotation (unreviewed entries).

Sub-pathway: (R)-lactate from methylglyoxal
Step 2 of 2: hydroxyacylglutathione hydrolase (EC 3.1.2.6). Genes: sr11867 (E6ZKZ8)
  an S-(2-hydroxyacyl)glutathione + H2O = a 2-hydroxy carboxylate + glutathione + H(+) [RHEA:21864]

Not placed at a step:
Other members. Genes: sr13226 (E6ZZ60)
